EMBL GEMs Sanguibacter gelidistatuariae ISLP 3: Glycerolipid metabolism
Organism: Sanguibacter gelidistatuariae ISLP 3
3 reactions and 3 genes.
The model file names no subsystems; reactions are grouped by the subsystem or pathway that their identifiers have in BiGG, VMH, KEGG or MetaCyc, so a group may be only a fragment of its pathway.

1. Alcohol dehydrogenase  glycerol  NADP (ALCD19y), EC 1.1.1.72
   D-Glyceraldehyde + H+ + NADPH -> Glycerol + NADP+  (cytosol)
   Genes: WP_093184754.1

2. Dihydroxyacetone kinase (DHAK), EC 2.7.1.29
   ATP + Dihydroxyacetone -> ADP + Dihydroxyacetone phosphate + H+  (cytosol)
   Genes: WP_093185518.1

3. D-Glyceraldehyde dehydrogenase (GLYALDDr), EC 1.2.1.3
   D-Glyceraldehyde + H2O + NAD+ -> (R)-Glycerate + 2 H+ + NADH  (cytosol)
   Genes: WP_093185505.1